Organism: Paraburkholderia aromaticivorans. Proteins placed by automatic annotation (unreviewed entries).

Sub-pathway: carbamoyl phosphate from L-arginine
Step 1 of 2: arginine deiminase (EC 3.5.3.6). Genes: arcA (CJU94_13375, A0A248VJ44)
  L-arginine + H2O = L-citrulline + NH4(+) [RHEA:19597]

Pathway: L-arginine degradation via ADI pathway (amino-acid degradation) in Paraburkholderia aromaticivorans.
